A KEGG organism pathway
Organism: Monomorium pharaonis (pharaoh ant) (Eukaryotes > Animals > Insects > Hymenoptera)
Genes are placed on KEGG's reference pathway by orthology. The organism may not use every step.

[Interactions and regulation (reference wiring, genes placed by orthology)]
- fng activates and inhibits N.
- N activates dx.
- N is linked to Su(H) via Notch intracellular domain.
- Su(H) binds Bx42.
- Su(H) induces expression of Hey.
- Delta activates N.
- Ser activates and inhibits N.
- Tace activates N.
- numb inhibits N.
- The complex of aph-1 + Psn + pen-2 + Nct activates N.
- The complex of 105828834 [EP300]/105830474 [PCAF]/105830477 [PCAF] + mam activates Su(H).
- dsh inhibits N.
- 105834610 [SPEN] inhibits Su(H).
- The complex of HDAC1/105834876 [HDAC1_2] + CtBP inhibits Su(H).
- The complex of HDAC1/105834876 [HDAC1_2] + gro/105835711 [GRO]/105836601 [GRO] inhibits Su(H).
- The complex of HDAC1/105834876 [HDAC1_2] + 105838859 [CIR] inhibits Su(H).

[Genes]
- Delta (105835536): neurogenic locus protein delta [K06051]
- Ser (105832643): protein jagged-1 [K06052]
- fng (105832301): fringe glycosyltransferase [K05948; EC 2.4.1.222]
- N (105835647): neurogenic locus Notch protein [K02599]
- Su(H) (105835396): suppressor of hairless protein [K06053]
- Hey (105831016): hairy/enhancer-of-split related with YRPW motif protein 1 [K09091]
- dsh (105836971): segment polarity protein dishevelled homolog DVL-3 isoform X2 [K02353]
- numb (105834320): protein numb isoform X1 [K06057]
- dx (105828644): protein deltex [K06058; EC 2.3.2.27]
- Tace (105839042): ADAM 17-like protease [K06059; EC 3.4.24.86]
- Psn (105836870): presenilin homolog [K04505; EC 3.4.23.-]
- pen-2 (105841003): gamma-secretase subunit pen-2 [K06170]
- Nct (105833034): nicastrin isoform X1 [K06171]
- aph-1 (105832380): gamma-secretase subunit Aph-1 isoform X1 [K06172]
- mam (105839070): neurogenic protein mastermind isoform X1 [K06061]
- 105828834: histone lysine acetyltransferase CREBBP isoform X2 [K04498; EC 2.3.1.48]
- 105830474: histone acetyltransferase KAT2A isoform X2 [K06062; EC 2.3.1.48]
- 105830477: histone acetyltransferase KAT2A [K06062; EC 2.3.1.48]
- Bx42 (105838081): puff-specific protein Bx42 [K06063]
- CtBP (105835119): C-terminal-binding protein isoform X7 [K04496; EC 1.1.1.428]
- gro (105829989): protein groucho isoform X1 [K04497]
- 105835711: protein groucho [K04497]
- 105836601: protein groucho isoform X1 [K04497]
- 105838859: corepressor interacting with RBPJ 1 isoform X1 [K06066]
- 105834610: protein split ends isoform X1 [K25100]
- 105834876: histone deacetylase HDAC1 isoform X2 [K06067; EC 3.5.1.98]
- HDAC1 (105835443): histone deacetylase HDAC1 [K06067; EC 3.5.1.98]

Name of this pathway: Notch signaling pathway - Monomorium pharaonis (pharaoh ant)
KEGG pathway mpha04330
Class: Environmental Information Processing > Signal transduction
